One subsystem of 1241982.8 (emmamglass/ProbioticsAndWomensHealth), a genome-scale metabolic model of Chryseobacterium nakagawai: 21 reactions and 22 genes.
The model file names no subsystems; reactions are grouped by the subsystem or pathway that their identifiers have in BiGG, VMH, KEGG or MetaCyc, so a group may be only a fragment of its pathway.
Gene identifiers with a prefix, such as cnk:EG343_02525, appear to be sequence matches in KEGG and can belong to other species.

- Geranylgeranyl diphosphate + sn-3-O-(Geranylgeranyl)glycerol 1-phosphate -> 2,3-Bis-O-(geranylgeranyl)glycerol 1-phosphate + PPi + H+ in the cytosol. Geranylgeranyl Diphosphate:Sn-3-O-(Geranylgeranyl)Glycerol 1-Phosphate Geranylgeranyltransferase (EC 2.5.1.42), encoded by cnk:EG343_02525.
- L-1-Lysophosphatidylethanolamine + H2O <-> Carboxylic acid + H+ + Glycerophosphoethanolamine in the cytosol. L-2-Lysophosphatidylethanolamine aldehydohydrolase (EC 3.1.1.5), encoded by aym:YM304_37040 or dal:Dalk_2094 or rhg:EXZ61_03770.
- L-2-Lysophosphatidylethanolamine + H2O <-> Carboxylic acid + H+ + Glycerophosphoethanolamine in the cytosol. 1-Acyl-sn-glycero-3-phosphoethanolamine aldehydohydrolase (EC 3.1.1.5), encoded by aym:YM304_37040 or dal:Dalk_2094 or rhg:EXZ61_03770.
- 2-Lysolecithin + H2O <-> Carboxylic acid + H+ + Glycerophosphocholine in the cytosol. 2-Lysophosphatidylcholine Acylhydrolase (EC 3.1.1.5), encoded by aym:YM304_37040 or dal:Dalk_2094 or rhg:EXZ61_03770.
- Glycerophosphocholine + H2O -> Choline + H+ + Glycerol-3-phosphate in the cytosol. Sn-Glycero-3-Phosphocholine Glycerophosphohydrolase (EC 3.1.4.2, 3.1.4.46), encoded by cnk:EG343_01205 or cnk:EG343_19640 or rsi:Runsl_2747 or run:DR864_12175 or euz:DVS28_a5011.
- Phosphatidylglycerol + H2O <-> H+ + Glycerol-3-phosphate + 1,2-Diacyl-sn-glycerol in the cytosol. Phosphatidylglycerol cholinephosphohydrolase (EC 3.1.4.3), encoded by cnk:EG343_12175 or mnr:ACZ75_02075.
- CDP-diacylglycerol + Glycerol-3-phosphate <-> Phosphatidylglycerophosphate + CMP + H+ in the cytosol. CDPdiacylglycerol:sn-glycerol-3-phosphate 3-phosphatidyltransferase (EC 2.7.8.5), encoded by cnk:EG343_08700.
- H2O + Phosphatidylglycerophosphate <-> Phosphate + Phosphatidylglycerol in the cytosol. Phosphatidylglycerophosphate phosphohydrolase (EC 3.1.3.27), encoded by cben:EG339_11895.
- 2 Phosphatidylglycerol <-> Glycerol + Cardiolipin in the cytosol. cardiolipin synthase (EC 2.7.8.-), encoded by xph:XppCFBP6546_13635 or myv:G155_14065.
- NAD + Glycerol-3-phosphate <-> NADH + H+ + Glycerone-phosphate in the cytosol. 1.1.1.8-RXN (EC 1.1.1.94), encoded by cnk:EG343_18420.
- NADP + Glycerol-3-phosphate <-> NADPH + H+ + Glycerone-phosphate in the cytosol. Glycerol-3-Phosphate Dehydrogenase (Nad(P)+)-(Nadp) (EC 1.1.1.94), encoded by cnk:EG343_18420.
- FAD + Glycerol-3-phosphate <-> Glycerone-phosphate + FADH2 in the cytosol. RXN-6841 (EC 1.1.5.3, 1.1.99.5), encoded by cnk:EG343_16420.
- CTP + Glycerol-3-phosphate <-> CDPglycerol + PPi in the cytosol. CTP:sn-glycerol-3-phosphate cytidylyltransferase (EC 2.7.7.39), encoded by cnk:EG343_23665.
- H2O + Phosphatidylethanolamine <-> Phosphoethanolamine + H+ + 1,2-Diacyl-sn-glycerol in the cytosol. Phosphatidylethanolamine Ethanolaminephosphohydrolase (EC 3.1.4.3), encoded by cnk:EG343_12175 or mnr:ACZ75_02075.
- Lecithin + H2O <-> H+ + Choline + 1,2-diacyl-sn-glycerol 3-phosphate in the cytosol. Phosphatidylcholine phosphatidohydrolase (EC 3.1.4.4), encoded by cni:Calni_0883.
- Phosphatidylethanolamine + H2O <-> H+ + Aminoethanol + 1,2-diacyl-sn-glycerol 3-phosphate in the cytosol. Phosphatidylethanolamine phosphatidohydrolase (EC 3.1.4.4), encoded by cni:Calni_0883.
- Aminoethanol -> NH3 + Acetaldehyde in the cytosol. Ethanolamine Ammonia-Lyase (Acetaldehyde-Forming) (EC 4.3.1.7), encoded by fpla:A4U99_13320.
- CTP + 1,2-diacyl-sn-glycerol 3-phosphate <-> PPi + CDP-diacylglycerol in the cytosol. CTP:phosphatidate cytidyltransferase (EC 2.7.7.41), encoded by cnk:EG343_15470.
- 3-Lysolecithin + H2O <-> H+ + Glycerophosphocholine + Fatty acid in the cytosol. 2-Acyl-sn-glycero-3-phosphocholine acylhydrolase (EC 3.1.1.5), encoded by aym:YM304_37040 or dal:Dalk_2094 or rhg:EXZ61_03770.
- Glycerophosphoethanolamine + H2O -> Glycerol-3-phosphate + Aminoethanol + H+ in the cytosol. Glycerophosphodiester phosphodiesterase (Glycerophosphoethanolamine) (EC 3.1.4.2, 3.1.4.46), encoded by cnk:EG343_01205 or cnk:EG343_19640 or rsi:Runsl_2747 or run:DR864_12175 or euz:DVS28_a5011.
- ps_BS + H+ <-> CO2 + Phosphatidylethanolamine in the cytosol. Phsophatidyl-L-serine carboxy-lyase (EC 4.1.1.65), encoded by cnk:EG343_15475.

Genes: cnk:EG343_02525, cnk:EG343_01205, cnk:EG343_19640, rsi:Runsl_2747, run:DR864_12175, euz:DVS28_a5011, xph:XppCFBP6546_13635, myv:G155_14065, aym:YM304_37040, dal:Dalk_2094, rhg:EXZ61_03770, cni:Calni_0883, cnk:EG343_12175, mnr:ACZ75_02075, cnk:EG343_15475, cnk:EG343_08700, cnk:EG343_18420, cben:EG339_11895, cnk:EG343_16420, fpla:A4U99_13320, cnk:EG343_15470, cnk:EG343_23665

Subsystem: Glycerophospholipid metabolism